Polysaccharide metabolism (Starch, Cellulose, Chitin, and Xylan) in Aspergillus oryzae
Subsystem of pAo_NRRL_5592 (panAsp-GEM), a genome-scale metabolic model of Aspergillus oryzae. It holds 49 reactions and 112 genes.

1. UDP-N-acetylglucosamine pyrophosphorylase, EC 2.7.7.23
   N-acetyl-D-glucosamine 1-phosphate + UTP <=> diphosphate + UDP-N-acetyl-D-glucosamine  (cytoplasm)
   Genes: cluster_7119

2. UDP-glucose 4-epimerase, EC 5.1.3.7
   UDP-N-acetyl-D-glucosamine <=> UDP-N-acetyl-D-galactosamine  (cytoplasm)
   Genes: cluster_11350 or cluster_9789

3. Chitin synthase, EC 2.4.1.16
   UDP-N-acetyl-D-glucosamine => chitin + UDP  (cytoplasm)
   Genes: cluster_1019 or cluster_1371 or cluster_1915 or cluster_355 or cluster_459 or cluster_497 or cluster_948

4. Chitinase, EC 3.2.1.14
   2 chitin + H2O => chitobiose  (cytoplasm)
   Genes: cluster_10481 or cluster_2255 or cluster_2282 or cluster_2472 or cluster_2677 or cluster_2980 or cluster_3017 or cluster_9135 or cluster_9473

5. Beta-N-acetylglucosaminidase, EC 3.2.1.52
   chitobiose + H2O => 2 N-acetyl-D-glucosamine  (cytoplasm)
   Genes: cluster_1291

6. N-acetylglucosamine kinase, EC 2.7.1.59
   ATP + N-acetyl-D-glucosamine => ADP + N-acetyl-D-glucosamine 6-phosphate  (cytoplasm)
   Genes: cluster_4961

7. N-acetylglucosamine-6-phosphate deacetylase, EC 3.5.1.25
   H2O + N-acetyl-D-glucosamine 6-phosphate => acetate + D-glucosamine 6-phosphate  (cytoplasm)
   Genes: cluster_9916

8. Glucosamine-6-phosphate deaminase, EC 3.5.99.6
   D-glucosamine 6-phosphate + H2O => beta-D-fructofuranose 6-phosphate + NH3  (cytoplasm)
   Genes: cluster_11415

9. Chitinase, EC 3.2.1.14
   chitin + H2O => N-acetyl-D-glucosamine  (cytoplasm)
   Genes: cluster_10481 or cluster_2255 or cluster_2282 or cluster_2472 or cluster_2677 or cluster_2980 or cluster_3017 or cluster_9135 or cluster_9473

10. Chitin deacetylase, EC 3.5.1.41
   chitin + H2O => acetate + chitosan  (cytoplasm)
   Genes: cluster_15147 or cluster_3356

11. Chitosanase, EC 3.2.1.132
   chitosan => D-glucosamine  (cytoplasm)
   Genes: cluster_11073

12. Hexokinase, EC 2.7.1.1
   ATP + D-glucosamine => ADP + D-glucosamine 6-phosphate  (cytoplasm)
   Genes: cluster_2990 or cluster_3368 or cluster_3971 or cluster_5714 or cluster_7071

13. 1,3-beta-glucan synthase, EC 2.4.1.34
   UDP-glucose => 1,3-beta-D-glucan + UDP  (cytoplasm)
   Genes: cluster_158 or (cluster_93 and cluster_7531)

14. Exo-beta-1,3-glucanase, EC 3.2.1.58
   1,3-beta-D-glucan => alpha-D-glucose  (cytoplasm)
   Genes: cluster_809

15. Endoglucanase, EC 3.2.1.4
   cellulose => 1,3-beta-D-glucan  (extracellular)
   Genes: cluster_10656 or cluster_11046 or cluster_14827 or cluster_6669 or cluster_7843

16. Exo-beta-1,3-glucanase, EC 3.2.1.58
   1,3-beta-D-glucan => alpha-D-glucose  (extracellular)
   Genes: cluster_214 or cluster_2563 or cluster_2709 or cluster_3375

17. Cellulose 1,4-beta-cellobiosidase, EC 3.2.1.91
   6 cellulose + 6 H2O => cellobiose + cellotriose + D-glucose  (extracellular)
   Genes: cluster_463 or cluster_7389 or cluster_8424

18. Endoglucanase, EC 3.2.1.4
   cellobiose => 2 1,3-beta-D-glucan  (extracellular)
   Genes: cluster_10656 or cluster_11046 or cluster_14827 or cluster_6669 or cluster_7843

19. Beta-glucosidase, EC 3.2.1.21
   cellobiose + H2O => 2 beta-D-glucose  (extracellular)
   Genes: cluster_1145 or cluster_2612 or cluster_3061 or cluster_3986 or cluster_5342

20. Cellobiose dehydrogenase, EC 1.1.99.18
   cellobiose <=> cellobiono-1,5-lactone + 2 hydrogen  (extracellular)
   Genes: cluster_10235 or cluster_3286

21. Beta-glucosidase, EC 3.2.1.21
   cellobiose + H2O => 2 beta-D-glucose  (cytoplasm)
   Genes: cluster_2603 or cluster_269 or cluster_3320 or cluster_3664 or cluster_430 or cluster_443 or cluster_51 or cluster_793 or cluster_8594

22. Cellobiose dehydrogenase, EC 1.1.99.18
   cellobiose <=> cellobiono-1,5-lactone + 2 hydrogen  (cytoplasm)
   Genes: cluster_10989 or cluster_2664 or cluster_7046

23. Glucoamylase, EC 3.2.1.3
   glycogen => alpha-D-glucose  (extracellular)
   Genes: cluster_1983 or cluster_3889 or cluster_5444

24. Glucoamylase, EC 3.2.1.3
   starch => alpha-D-glucose  (extracellular)
   Genes: cluster_1983 or cluster_3889 or cluster_5444

25. Glycogen synthase, EC 2.4.1.11
   UDP-glucose => glycogenin + UDP  (cytoplasm)
   Genes: cluster_1960

26. 1,4-alpha-glucan branching enzyme, EC 2.4.1.18
   glycogenin => glycogen  (cytoplasm)
   Genes: cluster_1211

27. Glycogen phosphorylase, EC 2.4.1.1
   glycogen + phosphate => alpha-D-glucose 1-phosphate + limited dextrin-[glycogen phosphorylase]  (cytoplasm)
   Genes: cluster_2911

28. Amylo-1,6-glucosidase, EC 3.2.1.33
   limited dextrin-[glycogen phosphorylase] + H2O => limited dextrin-[debranched glycogen phosphorylase] + maltotetraose  (cytoplasm)
   Genes: cluster_84

29. Glycogen phosphorylase, EC 2.4.1.1
   maltotetraose + phosphate => alpha-D-glucose 1-phosphate + maltotriose  (cytoplasm)
   Genes: cluster_2911

30. Alpha-glucosidase, EC 3.2.1.20
   H2O + maltotriose => alpha-D-glucose + maltose  (cytoplasm)
   Genes: cluster_254 or cluster_3028 or cluster_569 or cluster_6354 or cluster_808

31. Amylo-1,6-glucosidase, EC 2.4.1.25
   maltose + maltotriose => beta-D-glucose + maltotetraose  (cytoplasm)
   Genes: cluster_84

32. Alpha-amylase, EC 3.2.1.1
   glycogen => alpha-D-glucose  (cytoplasm)
   Genes: cluster_1345 or cluster_1983

33. Exo-polygalacturonase, EC 3.2.1.67
   H2O + pectate => D-galacturonate  (extracellular)
   Genes: cluster_1612

34. D-Galacturonate reductase, EC 1.1.1.19
   D-galacturonate + NADPH <=> L-galactonate + NADP(+)  (cytoplasm)

35. L-Galactonate dehydratase, EC 4.2.1.-
   L-galactonate => H2O + L-threo-3-deoxy-hexulosonate  (cytoplasm)

36. L-threo-3-deoxy-hexulosonate aldolase, EC 4.1.2.-
   L-threo-3-deoxy-hexulosonate <=> L-glyceraldehyde + pyruvate  (cytoplasm)

37. Glyceraldehyde reductase, EC 1.1.1.21
   L-glyceraldehyde + NADPH => glycerol + NADP(+)  (cytoplasm)

38. Chitinase, EC 3.2.1.14
   2 chitin + H2O => chitobiose  (extracellular)
   Genes: cluster_1060 or cluster_1247 or cluster_9381

39. Beta-N-acetylglucosaminidase, EC 3.2.1.52
   chitobiose + H2O => 2 N-acetyl-D-glucosamine  (extracellular)
   Genes: cluster_5977

40. Chitinase, EC 3.2.1.14
   chitin + H2O => N-acetyl-D-glucosamine  (extracellular)
   Genes: cluster_1060 or cluster_1247 or cluster_9381

41. Chitin deacetylase, EC 3.5.1.41
   chitin + H2O => acetate + chitosan  (extracellular)
   Genes: cluster_3356

42. Chitosanase, EC 3.2.1.132
   chitosan => D-glucosamine  (extracellular)
   Genes: cluster_10982

43. Alpha-amylase, EC 3.2.1.1
   starch => alpha-D-glucose  (cytoplasm)
   Genes: cluster_1345 or cluster_1983

44. Mannosyl-oligosaccharide 1,2-alpha-mannosidase, EC 3.2.1.113
   mannans + H2O => D-mannose  (cytoplasm)
   Genes: cluster_1538 or cluster_1860 or cluster_3288 or cluster_5483 or cluster_725 or cluster_7888 or cluster_973

45. Beta-mannosidase, EC 3.2.1.25
   mannans + H2O => D-mannose  (extracellular)
   Genes: cluster_3237

46. Endo-polygalacturonase, EC 3.2.1.15
   pectate => D-galacturonate  (extracellular)
   Genes: cluster_3402 or cluster_6596 or cluster_8369

47. Alpha-L-arabinofuranosidase, EC 3.2.1.55
   alpha-L-arabinan => L-arabinose  (extracellular)
   Genes: cluster_10312 or cluster_1870 or cluster_3452 or cluster_5448 or cluster_7612 or cluster_8116 or cluster_884

48. Beta-xylosidase, EC 3.2.1.37
   xylans => D-xylose  (extracellular)
   Genes: cluster_12537 or cluster_13201 or cluster_2800 or cluster_3181 or cluster_3615 or cluster_3666 or cluster_7785

49. Beta-xylosidase, EC 3.2.1.37
   xylans => D-xylose  (cytoplasm)
   Genes: cluster_12644 or cluster_635